A KEGG organism pathway
Organism: Leptospirillum sp. Group II (Prokaryotes > Bacteria > Nitrospirota > Leptospirillum)
Projected from a reference pathway through KEGG orthologs, so not all of it need apply to this organism.

Reaction sequence 1 (genes listed for only part of it):
(1) Sulfur-carrier protein => Adenylyl-[sulfur-carrier protein]. Reaction R07459. No gene is listed for this step.
(2) Adenylyl-[sulfur-carrier protein] => Thiocarboxy-[sulfur-carrier protein]. Reaction R07461. No gene is listed for this step.
(3) New starting compound: Glycine => Iminoglycine. Glycine + Oxygen <=> Iminoglycine + Hydrogen peroxide (R07463, EC 1.4.3.19). Catalysed by glycine oxidase: ABH19_05880.
(4) 1-Deoxy-D-xylulose 5-phosphate + Iminoglycine + Thiocarboxy-[sulfur-carrier protein] => 2-[(2R,5Z)-2-Carboxy-4-methylthiazol-5(2H)-ylidene]ethyl phosphate. 1-Deoxy-D-xylulose 5-phosphate + Iminoglycine + Thiocarboxy-[sulfur-carrier protein] <=> 2-[(2R,5Z)-2-Carboxy-4-methylthiazol-5(2H)-ylidene]ethyl phosphate + Sulfur-carrier protein + 2 H2O (R10247, EC 2.8.1.10). Catalysed by thiazole synthase: ABH19_00500.
(5) 2-[(2R,5Z)-2-Carboxy-4-methylthiazol-5(2H)-ylidene]ethyl phosphate => 2-(2-Carboxy-4-methylthiazol-5-yl)ethyl phosphate. Reaction R09977. No gene is listed for this step.
(6) New starting compound: Aminoimidazole ribotide => 4-Amino-2-methyl-5-(phosphooxymethyl)pyrimidine. Aminoimidazole ribotide + S-Adenosyl-L-methionine <=> 4-Amino-2-methyl-5-(phosphooxymethyl)pyrimidine + 5'-Deoxyadenosine + L-Methionine + Formate + CO (R03472, EC 4.1.99.17). Catalysed by phosphomethylpyrimidine synthase: ABH19_08490.
(7) 4-Amino-2-methyl-5-(phosphooxymethyl)pyrimidine => 4-Amino-5-hydroxymethyl-2-methylpyrimidine diphosphate. Reaction R04509. No gene is listed for this step.
(8) 4-Amino-5-hydroxymethyl-2-methylpyrimidine diphosphate + 2-(2-Carboxy-4-methylthiazol-5-yl)ethyl phosphate => Thiamin monophosphate. 4-Amino-5-hydroxymethyl-2-methylpyrimidine diphosphate + 2-(2-Carboxy-4-methylthiazol-5-yl)ethyl phosphate <=> Thiamin monophosphate + Diphosphate + CO2 (R10712, EC 2.5.1.3). Catalysed by thiamine-phosphate pyrophosphorylase: ABH19_00505, ABH19_05505.
(9) Thiamin monophosphate => Thiamin diphosphate. ATP + Thiamin monophosphate <=> ADP + Thiamin diphosphate (R00617, EC 2.7.4.16). Catalysed by thiamine-monophosphate kinase: ABH19_00695.

Further reactions:
- 4-Amino-5-hydroxymethyl-2-methylpyrimidine diphosphate + 4-Methyl-5-(2-phosphooxyethyl)thiazole => Thiamin monophosphate. 4-Amino-5-hydroxymethyl-2-methylpyrimidine diphosphate + 4-Methyl-5-(2-phosphooxyethyl)thiazole <=> Diphosphate + Thiamin monophosphate (R03223, EC 2.5.1.3). Catalysed by thiamine-phosphate pyrophosphorylase: ABH19_00505, ABH19_05505.
- Thiamin diphosphate => Thiamin triphosphate. Thiamin diphosphate + ADP <=> Thiamin triphosphate + AMP (R11319, EC 2.7.4.3). Catalysed by adenylate kinase: ABH19_05250.
- D-Glyceraldehyde 3-phosphate + Pyruvate => 1-Deoxy-D-xylulose 5-phosphate. Pyruvate + D-Glyceraldehyde 3-phosphate <=> 1-Deoxy-D-xylulose 5-phosphate + CO2 (R05636, EC 2.2.1.7). Catalysed by 1-deoxy-D-xylulose-5-phosphate synthase: ABH19_09055.
- [Enzyme]-cysteine + L-Cysteine => [Enzyme]-S-sulfanylcysteine. [Enzyme]-cysteine + L-Cysteine <=> [Enzyme]-S-sulfanylcysteine + L-Alanine (R07460, EC 2.8.1.7). Catalysed by cysteine desulfurase: ABH19_02920, ABH19_03260.

Name of this pathway: Thiamine metabolism - Leptospirillum sp. Group II
KEGG pathway leg00730
Class: Metabolism > Metabolism of cofactors and vitamins
